TLR4, MD-2, TIRAP, TOLLIP, PKR, MYD88, IRAK complex

Organism: Bos taurus

Regulation
Monocyte differentiation antigen CD14 activates (+) TLR4, MD-2, TIRAP, TOLLIP, PKR, MYD88, IRAK complex
TLR4, MD-2, TIRAP, TOLLIP, PKR, MYD88, IRAK complex activates (+) TNF receptor-associated factor 6

Subunits
Toll-like receptor 4 (TLR4, UniProt Q6GV19). Cooperates with LY96 and CD14 to mediate the innate immune response to bacterial lipopolysaccharide (LPS) (PubMed:17559944). Acts via MYD88, TIRAP and TRAF6, leading to NF-kappa-B activation, cytokine secretion and the inflammatory response. Also involved in LPS-independent inflammatory responses triggered by free fatty acids, such as palmitate. In complex with TLR6, promotes sterile inflammation in monocytes/macrophages in response to oxidized low-density lipoprotein (oxLDL) or amyloid-beta 42. In this context, the initial signal is provided by oxLDL- or amyloid-beta 42-binding to CD36. This event induces the formation of a heterodimer of TLR4 and TLR6, which is rapidly internalized and triggers inflammatory response, leading to the NF-kappa-B-dependent production of CXCL1, CXCL2 and CCL9 cytokines, via MYD88 signaling pathway, and CCL5 cytokine, via TICAM1 signaling pathway, as well as IL1B secretion. Binds electronegative LDL (LDL(-)) and mediates the cytokine release induced by LDL(-) (By similarity).
Lymphocyte antigen 96 (LY96, UniProt P58754). Binds bacterial lipopolysaccharide (LPS). Cooperates with TLR4 in the innate immune response to bacterial lipopolysaccharide (LPS), and with TLR2 in the response to cell wall components from Gram-positive and Gram-negative bacteria (By similarity). Enhances TLR4-dependent activation of NF-kappa-B. Cells expressing both LY96 and TLR4, but not TLR4 alone, respond to LPS.
Toll-interacting protein (TOLLIP, UniProt Q58D12). Component of the signaling pathway of IL-1 and Toll-like receptors. Inhibits cell activation by microbial products. Recruits IRAK1 to the IL-1 receptor complex. Inhibits IRAK1 phosphorylation and kinase activity. Connects the ubiquitin pathway to autophagy by functioning as a ubiquitin-ATG8 family adapter and thus mediating autophagic clearance of ubiquitin conjugates. The TOLLIP-dependent selective autophagy pathway plays an important role in clearance of cytotoxic polyQ proteins aggregates (By similarity).
Mitogen-activated protein kinase kinase kinase 13 (MAP3K13, UniProt A7MBB4), EC 2.7.11.25. Activates the JUN N-terminal pathway through activation of the MAP kinase kinase MAP2K7. Acts synergistically with PRDX3 to regulate the activation of NF-kappa-B in the cytosol. This activation is kinase-dependent and involves activating the IKK complex, the IKBKB-containing complex that phosphorylates inhibitors of NF-kappa-B (By similarity).
Myeloid differentiation primary response protein MyD88 (MYD88, UniProt Q6GV22). Adapter protein involved in the Toll-like receptor and IL-1 receptor signaling pathway in the innate immune response. Acts via IRAK1, IRAK2 and TRAF6, leading to NF-kappa-B activation, cytokine secretion and the inflammatory response. Increases IL-8 transcription. Involved in IL-18-mediated signaling pathway. Activates IRF1 resulting in its rapid migration into the nucleus to mediate an efficient induction of IFN-beta, NOS2/INOS, and IL12A genes (PubMed:17936907, PubMed:18760477). MyD88-mediated signaling in intestinal epithelial cells is crucial for maintenance of gut homeostasis and controls the expression of the antimicrobial lectin REG3G in the small intestine (By similarity).
Interleukin-1 receptor-associated kinase 1 (IRAK1, UniProt Q2LGB3), EC 2.7.11.1. Serine/threonine-protein kinase that plays a critical role in initiating innate immune response against foreign pathogens. Involved in Toll-like receptor (TLR) and IL-1R signaling pathways. Is rapidly recruited by MYD88 to the receptor-signaling complex upon TLR activation. Association with MYD88 leads to IRAK1 phosphorylation by IRAK4 and subsequent autophosphorylation and kinase activation. Phosphorylates E3 ubiquitin ligases Pellino proteins (PELI1, PELI2 and PELI3) to promote pellino-mediated polyubiquitination of IRAK1. Then, the ubiquitin-binding domain of IKBKG/NEMO binds to polyubiquitinated IRAK1 bringing together the IRAK1-MAP3K7/TAK1-TRAF6 complex and the NEMO-IKKA-IKKB complex. In turn, MAP3K7/TAK1 activates IKKs (CHUK/IKKA and IKBKB/IKKB) leading to NF-kappa-B nuclear translocation and activation. Alternatively, phosphorylates TIRAP to promote its ubiquitination and subsequent degradation. Phosphorylates the interferon regulatory factor 7 (IRF7) to induce its activation and translocation to the nucleus, resulting in transcriptional activation of type I IFN genes, which drive the cell in an antiviral state. When sumoylated, translocates to the nucleus and phosphorylates STAT3 (By similarity).
TIR domain containing adaptor protein (TIRAP, UniProt Q2LGB6)